RNA processing > RNA modification > adenosine deamination
Triticum dicoccoides, MapMan bin assignment (PLAZA 5.0)

Identifier: 16.5.1
Parent bin: RNA processing > RNA modification
Child terms with annotated genes: RNA processing > RNA modification > adenosine deamination > tRNA adenosine deaminase (TAD1) (2); RNA processing > RNA modification > adenosine deamination > TAD2-TAD3 tRNA adenosine deaminase complex (5)

RNA processing > RNA modification > adenosine deamination > tRNA adenosine deaminase (TAD1) (2):
LOC119366500, TRIDC2AG079570

RNA processing > RNA modification > adenosine deamination > TAD2-TAD3 tRNA adenosine deaminase complex (5):
- LOC119301107 (tRNA-specific adenosine deaminase TAD3-like)
- LOC119290677 (tRNA-specific adenosine deaminase TAD2-like)
- LOC119285554 (tRNA-specific adenosine deaminase TAD2-like)
- LOC119276534 (tRNA-specific adenosine deaminase TAD3-like)
- TRIDC4AG057340
